A KEGG organism pathway
Organism: Haemophilus influenzae 10810 (serotype b) (Prokaryotes > Bacteria > other Gammaproteobacteria > Haemophilus)
Genes are placed on KEGG's reference pathway by orthology. The organism may not use every step.

## Reactions
Hydrogen selenide => Selenophosphoric acid. ATP + Hydrogen selenide + H2O <=> AMP + Selenophosphoric acid + Orthophosphate (R03595, EC 2.7.9.3). Catalysed by selenide, water dikinase: HIB_02520.
L-Seryl-tRNA(Sec) + Selenophosphoric acid => L-Selenocysteinyl-tRNA(Sec). L-Seryl-tRNA(Sec) + Selenophosphoric acid <=> L-Selenocysteinyl-tRNA(Sec) + Orthophosphate (R08219, EC 2.9.1.1). Catalysed by L-seryl-tRNA(Ser) seleniumtransferase: HIB_08380.
L-Selenocysteine => L-Selenocystathionine. O-Phosphorylhomoserine + L-Selenocysteine <=> L-Selenocystathionine + Orthophosphate (R04944, EC 2.5.1.48). Catalysed by cystathionine gamma-synthase: HIB_00790.
L-Selenocystathionine => Selenohomocysteine. L-Selenocystathionine + H2O <=> Selenohomocysteine + Ammonia + Pyruvate (R04941, EC 4.4.1.13). Catalysed by cysteine-S-conjugate beta-lyase: HIB_01800; cysteine-S-conjugate beta-lyase: aspC2 (HIB_12670).
Selenohomocysteine => L-Selenomethionine. Selenohomocysteine + 5-Methyltetrahydropteroyltri-L-glutamate <=> L-Selenomethionine + Tetrahydropteroyltri-L-glutamate (R09365, EC 2.1.1.14). Catalysed by 5-methyltetrahydropteroyltriglutamate--homocysteine methyltransferase: HIB_18790.
L-Selenomethionine => Selenomethionyl-tRNA(Met). ATP + L-Selenomethionine + tRNA(Met) <=> AMP + Diphosphate + Selenomethionyl-tRNA(Met) (R04773, EC 6.1.1.10). Catalysed by methionyl-tRNA synthetase: HIB_14280.
L-Selenocysteine => L-Selenocystathionine. O-Succinyl-L-homoserine + L-Selenocysteine <=> L-Selenocystathionine + Succinate (R04946, EC 2.5.1.48). Catalysed by cystathionine gamma-synthase: HIB_00790.
Selenite => Hydrogen selenide. Hydrogen selenide + 3 NADP+ + 3 H2O <=> Selenite + 3 NADPH + 5 H+ (R03596, EC 1.8.1.9). Catalysed by thioredoxin reductase (NADPH): HIB_13160.
Methylselenic acid => Methaneselenol. 2 NADPH + 2 H+ + Methylselenic acid <=> 2 NADP+ + 2 H2O + Methaneselenol (R09372, EC 1.8.1.9). Catalysed by thioredoxin reductase (NADPH): HIB_13160.

The pathway described above: Selenocompound metabolism - Haemophilus influenzae 10810 (serotype b)
KEGG pathway hiu00450
Class: Metabolism > Metabolism of other amino acids
